Carbohydrates and related molecules in Parafilimonas terrae DSM 28286
Subsystem of EMBL GEMs Parafilimonas terrae DSM 28286, a genome-scale metabolic model of Parafilimonas terrae DSM 28286. It holds 3 reactions and 3 genes.
The model file names no subsystems; reactions are grouped by the subsystem or pathway that their identifiers have in BiGG, VMH, KEGG or MetaCyc, so a group may be only a fragment of its pathway.

- ATP + D Gluconate => 6-Phospho-D-gluconate + ADP + H+ in the cytosol. Gluconokinase (EC 2.7.1.12), encoded by WP_090654892.1.
- ATP + 2-Inosose => ADP + Dihydroxyacetone phosphate + 2 H+ + Malonate semialdehyde in the cytosol. Inositol catabolic reactions  lumped, no gene assigned.
- 3 H2O + Alpha L Arabinan => 3 L-Arabinose in the extracellular space. Alpha N arabinofuranosidase, encoded by WP_090653429.1 or WP_090658540.1.